SRR22360824_bin.21 (ParkinsonLab/Chicken_microbiome): pentose phosphate pathway (partial)
Organism: Candidatus Gallimonas gallistercoris
11 reactions and 10 genes.

1. D-Ribulose-5-phosphate 3-epimerase, EC 5.1.3.1
   D-Ribulose5-phosphate <=> D-Xylulose5-phosphate  (cytosol)
   Genes: k141_44857_4573_6228
   KEGG R01529; MetaNetX MNXR104083

2. D-Fructose 6-phosphate:D-glyceraldehyde-3-phosphate glycolaldehyde transferase, EC 2.2.1.1
   D-fructose-6-phosphate + Glyceraldehyde3-phosphate <=> D-Xylulose5-phosphate + D-Erythrose4-phosphate  (cytosol)
   Genes: k141_64666_3898_2972
   KEGG R01067; MetaNetX MNXR106812

3. Sedoheptulose-7-phosphate:D-glyceraldehyde-3-phosphate glycolaldehyde transferase, EC 2.2.1.1
   Glyceraldehyde3-phosphate + Sedoheptulose7-phosphate <=> ribose-5-phosphate + D-Xylulose5-phosphate  (cytosol)
   Genes: k141_204485_17714_18532
   MetaNetX MNXR107105

4. sedoheptulose-7-phosphate:D-glyceraldehyde-3-phosphate glycolaldehydetransferase, EC 2.2.1.1
   ribose-5-phosphate + Aminofructose 6-phosphate <=> Sedoheptulose7-phosphate + Iminoerythrose 4-phosphate  (cytosol)
   Genes: k141_22634_2642_1056
   MetaNetX MNXR110376

5. D-Sedoheptulose-7-phosphate:thiamin diphosphate glycolaldehydetransferase, EC 2.2.1.1
   TPP + Sedoheptulose7-phosphate <=> ribose-5-phosphate + 2-(1,2-Dihydroxyethyl)-TPP  (cytosol)
   Genes: k141_122065_148_1398
   MetaNetX MNXR110600

6. D-xylulose-5-phosphate:thiamin diphosphate glycolaldehydetransferase, EC 2.2.1.1
   TPP + D-Xylulose5-phosphate <=> Glyceraldehyde3-phosphate + 2-(1,2-Dihydroxyethyl)-TPP  (cytosol)
   Genes: k141_157253_510_2474
   KEGG R06861; MetaNetX MNXR110598

7. Sedoheptulose-7-phosphate:D-glyceraldehyde-3-phosphate glycolaldehyde transferase, EC 2.2.1.1
   Glyceraldehyde3-phosphate + Sedoheptulose7-phosphate <=> D-Xylulose5-phosphate + alpha-D-Ribose 5-phosphate  (cytosol)
   Genes: k141_22746_19117_20076

8. beta-D-Fructose 6-phosphate:D-glyceraldehyde-3-phosphate glycolaldehyde transferase, EC 2.2.1.1
   Glyceraldehyde3-phosphate + 6-O-phosphonato-beta-D-fructofuranose <=> D-Xylulose5-phosphate + D-Erythrose4-phosphate  (cytosol)
   Genes: k141_22746_7876_9189

9. sedoheptulose-7-phosphate:D-glyceraldehyde-3-phosphate glycolaldehydetransferase, EC 2.2.1.1
   Aminofructose 6-phosphate + alpha-D-Ribose 5-phosphate <=> Sedoheptulose7-phosphate + Iminoerythrose 4-phosphate  (cytosol)
   Genes: k141_157253_510_2474

10. D-Sedoheptulose-7-phosphate:thiamin diphosphate glycolaldehydetransferase, EC 2.2.1.1
   TPP + Sedoheptulose7-phosphate <=> 2-(1,2-Dihydroxyethyl)-TPP + alpha-D-Ribose 5-phosphate  (cytosol)
   Genes: k141_22746_43301_45208

11. Ribulose Phosphate 3 Epimerase, EC 5.1.3.1
   L-ribulose-5-phosphate <=> L-Xylulose 5-phosphate  (cytosol)
   Genes: k141_50481_5826_3058

Genes: k141_64666_3898_2972, k141_44857_4573_6228, k141_204485_17714_18532, k141_22634_2642_1056, k141_157253_510_2474, k141_122065_148_1398, k141_22746_19117_20076, k141_22746_7876_9189, k141_22746_43301_45208, k141_50481_5826_3058